Beta-alanine biosynthesis II

Organism: Medicago truncatula
Source: Plant Reactome R-MTR-1119445; GO: obsolete beta-alanine biosynthetic process via 3-hydroxypropionate (GO:0033395)

Inferred computationally, by protein orthology, from the curated rice pathway; names of forms and residue numbers follow that pathway's proteins.

Part of: Amino acid biosynthesis

Steps (the source gives no order; links and order are inferred where one step's product is used by another):

Step 1. FAD+propionyl-CoA->FADH2+Aacrylyl-CoA
FAD + PROP-CoA => FADH2 + acryloyl-CoA
Location: mitochondrial matrix
Catalysed by: acyl-CoA dehydrogenase, oxidoreductase activity, acting on the CH-CH group of donors (EC 1.3)
Where:
  PROP-CoA = propionyl-CoA(4-)
  acyl-CoA dehydrogenase = any of LOC25501936, LOC25498770
Followed by: step 2

Step 2. acrylyl-CoA+H2O->3-hydroxypropionyl-CoA
acryloyl-CoA + H2O => 3-hydroxypropionyl-CoA
Location: mitochondrial matrix
Catalysed by: LOC11435682, enoyl-CoA hydratase activity (EC 4.2.1.17)
Where:
  3-hydroxypropionyl-CoA = 3-hydroxypropanoyl-CoA

Participating genes (3): LOC11435682, LOC25498770, LOC25501936